Organism: Saccharum spontaneum
Source: MapMan bin assignment (PLAZA 5.0)

Genes assigned to this bin (5):
Sspon.02G0028660-1A, Sspon.02G0028660-2B, Sspon.02G0028660-3C, Sspon.02G0028660-4D, Sspon.06G0018220-1A

MapMan bin: RNA biosynthesis > RNA polymerase II-dependent transcription > transcription elongation > PAF1C transcription initiation and elongation complex > component VIP3/SKI8
Identifier: 15.3.5.1.6
Parent bin: RNA biosynthesis > RNA polymerase II-dependent transcription > transcription elongation > PAF1C transcription initiation and elongation complex
